A KEGG organism pathway
Organism: Mycolicibacterium tokaiense (Prokaryotes > Bacteria > Actinomycetota > Mycolicibacterium)
Projected from a reference pathway through KEGG orthologs, so not all of it need apply to this organism.

[Interactions and regulation (reference wiring, genes placed by orthology)]
Orthophosphate is linked to senX3 (relation type not given).
senX3 activates regX3 by phosphorylation.
regX3 induces expression of pstS and senX3.
Potassium cation activates kdpD.
kdpD activates MTOK_06600 [kdpE] by phosphorylation.
MTOK_06600 [kdpE] induces expression of kdpA, kdpB and kdpC.
mprB activates mprA by phosphorylation.
mprA induces expression of MTOK_28180 [pepD]/MTOK_37130 [pepD]/MTOK_39990 [pepD].
CO is linked to MTOK_26710 [devS]/MTOK_50220 [devS] (relation type not given).
MTOK_26710 [devS]/MTOK_50220 [devS] activates devR_1/devR_2 by phosphorylation.
Nitric oxide is linked to MTOK_26710 [devS]/MTOK_50220 [devS] (relation type not given).
Oxygen is linked to MTOK_26340 [prrB]/MTOK_28560 [prrB] (relation type not given).
MTOK_26340 [prrB]/MTOK_28560 [prrB] activates prrA/MTOK_10730 [prrA] by phosphorylation.
MTOK_14340 [trcS] activates MTOK_14330 [trcR] by phosphorylation.
mtrB activates mtrA by phosphorylation.
mtrA induces expression of dnaA.
glnD activates MTOK_39920 [glnB].

[Genes]
MTOK_55290: alkaline phosphatase [K01113; EC 3.1.3.1]
senX3 (MTOK_29520): signal-transduction histidine kinase senX3 [K07768; EC 2.7.13.3]
regX3 (MTOK_29530): sensory transduction protein regX3 [K07776]
pstS (MTOK_24520): phosphate-binding protein PstS [K02040]
htrA (MTOK_03070): serine protease HtrA [K04771; EC 3.4.21.107]
kdpD (MTOK_06590): sensor protein KdpD [K07646; EC 2.7.13.3]
MTOK_06600: DNA-binding response regulator [K07667]
kdpA (MTOK_06560): potassium-transporting ATPase potassium-binding subunit [K01546]
kdpB (MTOK_06570): potassium-transporting ATPase ATP-binding subunit [K01547; EC 7.2.2.6]
kdpC (MTOK_06580): potassium-transporting ATPase KdpC subunit [K01548]
MTOK_01800: hypothetical protein [K07793]
MTOK_11920: hypothetical protein [K07793]
MTOK_54430: hypothetical protein [K07793]
MTOK_54500: tripartite tricarboxylate transporter TctA [K07793]
MTOK_55510: hypothetical protein [K07793]
MTOK_11930: hypothetical protein [K07794]
MTOK_54420: hypothetical protein [K07794]
MTOK_54510: membrane protein [K07794]
MTOK_49660: C4-dicarboxylate ABC transporter substrate-binding protein [K07795]
MTOK_54440: hypothetical protein [K07795]
MTOK_54520: C4-dicarboxylate ABC transporter substrate-binding protein [K07795]
MTOK_55520: hypothetical protein [K07795]
MTOK_44430: heme A synthase [K02259; EC 1.17.99.9]
mprB (MTOK_28170): signal transduction histidine-protein kinase/phosphatase MprB [K07653; EC 2.7.13.3]
mprA (MTOK_28160): response regulator MprA [K07669]
MTOK_28180: peptidase S1 [K08372; EC 3.4.21.-]
MTOK_37130: peptidase S1 [K08372; EC 3.4.21.-]
MTOK_39990: hypothetical protein [K08372; EC 3.4.21.-]
mtrB (MTOK_35350): sensor histidine kinase MtrB [K07654; EC 2.7.13.3]
mtrA (MTOK_35340): DNA-binding response regulator MtrA [K07670]
dnaA (MTOK_16860): chromosomal replication initiator protein DnaA [K02313]
MTOK_26340: two-component sensor histidine kinase [K07655; EC 2.7.13.3]
MTOK_28560: two-component sensor histidine kinase [K07655; EC 2.7.13.3]
MTOK_10730: DNA-binding response regulator [K07671]
prrA (MTOK_26350): DNA-binding response regulator [K07671]
MTOK_14340: two-component sensor histidine kinase [K07656; EC 2.7.13.3]
MTOK_14330: DNA-binding response regulator [K07672]
lpqR (MTOK_23400): D-alanyl-D-alanine dipeptidase [K08641; EC 3.4.13.22]
MTOK_13690: hypothetical protein [K07260; EC 3.4.17.14]
MTOK_03010: CoA ester lyase [K01644; EC 4.1.3.34]
MTOK_11980: CoA ester lyase [K01644; EC 4.1.3.34]
MTOK_14630: CoA ester lyase [K01644; EC 4.1.3.34]
MTOK_41300: CoA ester lyase [K01644; EC 4.1.3.34]
MTOK_60940: putative citrate lyase beta subunit [K01644; EC 4.1.3.34]
MTOK_09450: citrate:sodium symporter [K11616]
algD (MTOK_31270): GDP-mannose 6-dehydrogenase [K00066; EC 1.1.1.132]
MTOK_11400: putative nitrate/nitrite response transcriptional regulatory protein NarL (LuxR family) [K07684]
MTOK_26710: histidine kinase [K07682; EC 2.7.13.3]
MTOK_50220: histidine kinase [K07682; EC 2.7.13.3]
devR_1 (MTOK_26720): transcriptional regulatory protein DevR (DosR) [K07695]
devR_2 (MTOK_50230): transcriptional regulatory protein DevR (DosR) [K07695]
MTOK_20830: conjugal transfer protein [K02283; EC 7.4.2.8]
MTOK_20840: hypothetical protein [K12510]
MTOK_20850: hypothetical protein [K12511]
glnD (MTOK_39930): bifunctional uridylyltransferase/uridylyl-removing enzyme [K00990; EC 2.7.7.59]
MTOK_39920: nitrogen regulatory protein P-II 1 [K04751]
MTOK_40590: glutamate--ammonia ligase [K01915; EC 6.3.1.2]
glnA_1 (MTOK_48180): glutamine synthetase [K01915; EC 6.3.1.2]
glnA_2 (MTOK_55390): glutamine synthetase 1 [K01915; EC 6.3.1.2]
glnA_3 (MTOK_55710): putative glutamine synthetase 2 [K01915; EC 6.3.1.2]
glnT (MTOK_60000): glutamine synthetase [K01915; EC 6.3.1.2]
glnN (MTOK_60300): glutamine synthetase [K01915; EC 6.3.1.2]
MTOK_14580: short-chain fatty acid transporter [K02106]
MTOK_01090: putative acetyl-CoA acetyltransferase [K00626; EC 2.3.1.9]
MTOK_02320: putative acetyl-CoA acetyltransferase [K00626; EC 2.3.1.9]
MTOK_05470: acetyl-CoA acetyltransferase [K00626; EC 2.3.1.9]
MTOK_10260: acetyl-CoA acetyltransferase [K00626; EC 2.3.1.9]
MTOK_23030: acetyl-CoA acetyltransferase [K00626; EC 2.3.1.9]
MTOK_25660: acetyl-CoA acetyltransferase [K00626; EC 2.3.1.9]
MTOK_27880: acetyl-CoA acetyltransferase [K00626; EC 2.3.1.9]
MTOK_48670: acetyl-CoA acetyltransferase [K00626; EC 2.3.1.9]
MTOK_50130: acetyl-CoA acetyltransferase [K00626; EC 2.3.1.9]
MTOK_52500: thiolase [K00626; EC 2.3.1.9]
MTOK_19940: aerobic C4-dicarboxylate transporter [K11103]
MTOK_19980: aerobic C4-dicarboxylate transporter [K11103]
MTOK_18370: chemotaxis protein CheR [K00575; EC 2.1.1.80]
MTOK_18380: chemotaxis protein CheB [K03412; EC 3.1.1.61, 3.5.1.44]
MTOK_02200: hypothetical protein [K11354; EC 2.7.13.3]
MTOK_43110: ABC transporter substrate-binding protein [K11688]
MTOK_52410: transporter [K11688]
MTOK_52590: ABC transporter substrate-binding protein [K11688]
MTOK_43100: C4-dicarboxylate ABC transporter substrate-binding protein [K11689]
MTOK_52390: hypothetical protein [K11689]
MTOK_52580: hypothetical protein [K11689]
MTOK_43090: C4-dicarboxylate ABC transporter permease [K11690]
MTOK_52400: C4-dicarboxylate ABC transporter permease [K11690]
MTOK_52570: membrane protein [K11690]
MTOK_20700: putative Crp/Fnr-family transriptional regulator [K10914]
glsA (MTOK_01140): glutaminase [K01425; EC 3.5.1.2]
MTOK_52850: cytochrome ubiquinol oxidase subunit I [K00425; EC 7.1.1.7]
cydB (MTOK_52860): cytochrome D ubiquinol oxidase subunit II [K00426; EC 7.1.1.7]
MTOK_31400: protein-tyrosine-phosphatase [K25307; EC 3.1.3.48]
MTOK_55940: protein-tyrosine-phosphatase [K25307; EC 3.1.3.48]
MTOK_14430: glucanase [K01179; EC 3.2.1.4]

This pathway is Two-component system - Mycolicibacterium tokaiense.
KEGG pathway mty02020
Class: Environmental Information Processing > Signal transduction
